# IL1RAPL1
Organism: Macaca mulatta

Receptors in cell-cell communication lists:
PTPRD: listed by ConnectomeDB2025; inferred from the human pair; PMID 21926414